A KEGG organism pathway
Organism: Ruegeria pomeroyi (Prokaryotes > Bacteria > Alphaproteobacteria > Ruegeria)
Genes are placed on KEGG's reference pathway by orthology. The organism may not use every step.

Reaction sequence 1 (genes listed for only part of it)
1. Hydroxyproline <=> cis-4-Hydroxy-D-proline (R03296, EC 5.1.1.8). Catalysed by 4-hydroxyproline epimerase: SPOA0266.
2. cis-4-Hydroxy-D-proline => 1-Pyrroline-4-hydroxy-2-carboxylate. Reaction R11428. No gene is listed for this step.
3. 1-Pyrroline-4-hydroxy-2-carboxylate => 2,5-Dioxopentanoate. 1-Pyrroline-4-hydroxy-2-carboxylate + H2O <=> 2,5-Dioxopentanoate + Ammonia (R02280, EC 3.5.4.22). Catalysed by 1-pyrroline-4-hydroxy-2-carboxylate deaminase: SPOA0267.
4. 2,5-Dioxopentanoate => 2-Oxoglutarate. 2,5-Dioxopentanoate + NADP+ + H2O <=> 2-Oxoglutarate + NADPH + H+ (R00264, EC 1.2.1.26). Catalysed by 2,5-dioxopentanoate dehydrogenase: SPOA0243, SPOA0260.

Further reactions
  D-Arginine => 5-Guanidino-2-oxopentanoate. D-Arginine + Acceptor + H2O <=> 5-Guanidino-2-oxopentanoate + Ammonia + Reduced acceptor (R11018, EC 1.4.99.6). Catalysed by D-arginine dehydrogenase: SPO0642, SPO2001.
  D-Ornithine <=> 5-Amino-2-oxopentanoic acid. D-Ornithine + 2-Oxo acid <=> 5-Amino-2-oxopentanoic acid + D-Amino acid (R02459, EC 2.6.1.21). Catalysed by D-alanine transaminase: SPO3604.
  D-Arginine <=> 5-Guanidino-2-oxopentanoate. D-Arginine + 2-Oxo acid <=> 5-Guanidino-2-oxopentanoate + D-Amino acid (R02924, EC 2.6.1.21). Catalysed by D-alanine transaminase: SPO3604.
  L-Alanine <=> D-Alanine (R00401, EC 5.1.1.1). Catalysed by alanine racemase: alr (SPO2670).
  D-Alanine <=> Pyruvate. D-Alanine + 2-Oxoglutarate <=> Pyruvate + D-Glutamate (R01148, EC 2.6.1.21). Catalysed by D-alanine transaminase: SPO3604.
  D-Alanine => D-Alanyl-D-alanine. ATP + 2 D-Alanine <=> ADP + Orthophosphate + D-Alanyl-D-alanine (R01150, EC 6.3.2.4). Catalysed by D-alanine-D-alanine ligase: ddlB (SPO1201).
  D-Alanine <=> Pyruvate. D-Amino acid + Pyruvate <=> 2-Oxo acid + D-Alanine (R01344, EC 2.6.1.21). Catalysed by D-alanine transaminase: SPO3604.
  L-Aspartate <=> D-Aspartate (R00491, EC 5.1.1.13). Catalysed by aspartate racemase: SPO2662, SPO3241.
  D-Glutamine => D-Glutamate. D-Glutamine + H2O <=> D-Glutamate + Ammonia (R01579, EC 3.5.1.2). Catalysed by phosphoribosylformylglycinamidine synthase subunit PurQ / glutaminase: purQ (SPO1890).
  D-Glutamate => UDP-N-acetylmuramoyl-L-alanyl-D-glutamate. ATP + UDP-N-acetylmuramoyl-L-alanine + D-Glutamate <=> ADP + Orthophosphate + UDP-N-acetylmuramoyl-L-alanyl-D-glutamate (R02783, EC 6.3.2.9). Catalysed by UDP-N-acetylmuramoylalanine--D-glutamate ligase: murD (SPO1187).
  D-Glutamate => N-Acetyl-D-glutamate. D-Glutamate + Acetyl-CoA <=> N-Acetyl-D-glutamate + CoA (R13096, EC 2.3.1.-). Catalysed by D-glutamate N-acetyltransferase: SPO3607.
  N-Acetyl-D-glutamate <=> N-Acetyl-L-glutamate (R13097, EC 5.1.1.25). Catalysed by L-Ala-D/L-Glu epimerase / N-acetyl-D-glutamate racemase: SPO3606.
  L-Glutamate <=> D-Glutamate (R00260, EC 5.1.1.3). Catalysed by glutamate racemase: murI (SPO1875).
  D-Phenylalanine => Phenylpyruvate. D-Phenylalanine + H2O + Quinone <=> Phenylpyruvate + Ammonia + Hydroquinone (R01374, EC 1.4.5.1). Catalysed by D-amino-acid dehydrogenase: SPOA0168.
  D-Phenylalanine <=> Phenylpyruvate. D-Phenylalanine + 2-Oxoglutarate <=> Phenylpyruvate + D-Glutamate (R01582, EC 2.6.1.21). Catalysed by D-alanine transaminase: SPO3604.
  LL-2,6-Diaminoheptanedioate <=> meso-2,6-Diaminoheptanedioate (R02735, EC 5.1.1.7). Catalysed by diaminopimelate epimerase: dapF (SPO0278).
  meso-2,6-Diaminoheptanedioate => L-Lysine. meso-2,6-Diaminoheptanedioate <=> L-Lysine + CO2 (R00451, EC 4.1.1.20). Catalysed by diaminopimelate decarboxylase: lysA (SPO0334).
  D-Lysine => 6-Amino-2-oxohexanoate. D-Lysine + 2-Oxo acid <=> 6-Amino-2-oxohexanoate + D-Amino acid (R02851, EC 2.6.1.21). Catalysed by D-alanine transaminase: SPO3604.

This pathway is D-Amino acid metabolism - Ruegeria pomeroyi.
KEGG pathway sil00470
Class: Metabolism > Metabolism of other amino acids
